GMP biosynthesis in Catonella morbi ATCC 51271

Class: Purine metabolism. Proteins placed by automatic annotation (unreviewed entries).

Sub-pathway: GMP from XMP (L-Gln route)
Step 1 of 1: GMP synthase (glutamine-hydrolyzing) (EC 6.3.5.2). Genes: guaA (GCWU0000282_003165, V2XHJ1)
  XMP + L-glutamine + ATP + H2O = GMP + L-glutamate + AMP + diphosphate + 2 H(+) [RHEA:11680]
